# Photosynthesis > photophosphorylation > linear electron flow

Organism: Medicago truncatula
Source: MapMan bin assignment (PLAZA 5.0)

Photosynthesis > photophosphorylation > linear electron flow > ferredoxin electron carrier activities (8):
Medtr1g112030, Medtr1g112050, Medtr2g006290, Medtr2g086510, Medtr4g053120, Medtr4g098490, Medtr5g006320, Medtr8g088720

Photosynthesis > photophosphorylation > linear electron flow > ferredoxin-NADP reductase (FNR) activity (4):
- Medtr4g068970
- Medtr5g022300
- Medtr7g084000
- Medtr8g027835

Identifier: 1.1.5
Parent bin: Photosynthesis > photophosphorylation
Child terms with annotated genes: Photosynthesis > photophosphorylation > linear electron flow > ferredoxin electron carrier activities (8); Photosynthesis > photophosphorylation > linear electron flow > ferredoxin-NADP reductase (FNR) activity (4)
